Gluconeogenesis in Bifidobacterium lemurum

Class: Carbohydrate biosynthesis. Proteins placed by automatic annotation (unreviewed entries).

Member: glucose-6-phosphate isomerase (EC 5.3.1.9). Genes: pgi (BLEM_1589, A0A261FP78)
  alpha-D-glucose 6-phosphate = beta-D-fructose 6-phosphate [RHEA:11816]
Member: triose-phosphate isomerase (EC 5.3.1.1). Genes: tpiA (BLEM_2182, A0A261FLJ2)
  D-glyceraldehyde 3-phosphate = dihydroxyacetone phosphate [RHEA:18585]
